IMP biosynthesis via de novo pathway in Roseovarius nanhaiticus

Class: Purine metabolism. Proteins placed by automatic annotation (unreviewed entries).

Sub-pathway: IMP from 5-formamido-1-(5-phospho-D-ribosyl)imidazole-4-carboxamide
Step 1 of 1: IMP cyclohydrolase (EC 3.5.4.10); phosphoribosylaminoimidazolecarboxamide formyltransferase (EC 2.1.2.3). Genes: purH (SAMN05421666_0083, A0A1N7EA95)
  IMP + H2O = 5-formamido-1-(5-phospho-D-ribosyl)imidazole-4-carboxamide [RHEA:18445]
  (6R)-10-formyltetrahydrofolate + 5-amino-1-(5-phospho-beta-D-ribosyl)imidazole-4-carboxamide = 5-formamido-1-(5-phospho-D-ribosyl)imidazole-4-carboxamide + (6S)-5,6,7,8-tetrahydrofolate [RHEA:22192]

Sub-pathway: N(1)-(5-phospho-D-ribosyl)glycinamide from 5-phospho-alpha-D-ribose 1-diphosphate
Step 1 of 2: amidophosphoribosyltransferase (EC 2.4.2.14). Genes: purF (SAMN05421666_1990, A0A1N7GEU3)
  5-phospho-beta-D-ribosylamine + L-glutamate + diphosphate = 5-phospho-alpha-D-ribose 1-diphosphate + L-glutamine + H2O [RHEA:14905]
Step 2 of 2: phosphoribosylamine--glycine ligase (EC 6.3.4.13). Genes: purD (SAMN05421666_0019, A0A1N7E703)
  5-phospho-beta-D-ribosylamine + glycine + ATP = N(1)-(5-phospho-beta-D-ribosyl)glycinamide + ADP + phosphate + H(+) [RHEA:17453]

Sub-pathway: N(2)-formyl-N(1)-(5-phospho-D-ribosyl)glycinamide from N(1)-(5-phospho-D-ribosyl)glycinamide (10-formyl THF route)
Step 1 of 1: phosphoribosylglycinamide formyltransferase 1 (EC 2.1.2.2). Genes: purN (SAMN05421666_1743, A0A1N7G7U6)
  N(1)-(5-phospho-beta-D-ribosyl)glycinamide + (6R)-10-formyltetrahydrofolate = N(2)-formyl-N(1)-(5-phospho-beta-D-ribosyl)glycinamide + (6S)-5,6,7,8-tetrahydrofolate + H(+) [RHEA:15053]

Sub-pathway: 5-amino-1-(5-phospho-D-ribosyl)imidazole from N(2)-formyl-N(1)-(5-phospho-D-ribosyl)glycinamide
Step 1 of 2: phosphoribosylformylglycinamidine synthase (EC 6.3.5.3). Genes: purL (SAMN05421666_1747, A0A1N7G7J3), purS (SAMN05421666_2893, A0A1N7HF53)
  N(2)-formyl-N(1)-(5-phospho-beta-D-ribosyl)glycinamide + L-glutamine + ATP + H2O = 2-formamido-N(1)-(5-O-phospho-beta-D-ribosyl)acetamidine + L-glutamate + ADP + phosphate + H(+) [RHEA:17129]
Step 1 of 2: phosphoribosylformylglycinamidine synthase (EC 6.3.5.3); glutaminase (EC 3.5.1.2). Genes: purQ (SAMN05421666_2894, A0A1N7HF58)
  N(2)-formyl-N(1)-(5-phospho-beta-D-ribosyl)glycinamide + L-glutamine + ATP + H2O = 2-formamido-N(1)-(5-O-phospho-beta-D-ribosyl)acetamidine + L-glutamate + ADP + phosphate + H(+) [RHEA:17129]
  L-glutamine + H2O = L-glutamate + NH4(+) [RHEA:15889]
Step 2 of 2: phosphoribosylformylglycinamidine cyclo-ligase (EC 6.3.3.1). Genes: purM (SAMN05421666_1742, A0A1N7G7E2)
  2-formamido-N(1)-(5-O-phospho-beta-D-ribosyl)acetamidine + ATP = 5-amino-1-(5-phospho-beta-D-ribosyl)imidazole + ADP + phosphate + H(+) [RHEA:23032]

Sub-pathway: 5-amino-1-(5-phospho-D-ribosyl)imidazole-4-carboxylate from 5-amino-1-(5-phospho-D-ribosyl)imidazole (N5-CAIR route)
Step 1 of 2: 5-(carboxyamino)imidazole ribonucleotide synthase (EC 6.3.4.18). Genes: purK (SAMN05421666_2622, A0A1N7H7V3)
  5-amino-1-(5-phospho-beta-D-ribosyl)imidazole + hydrogencarbonate + ATP = 5-carboxyamino-1-(5-phospho-D-ribosyl)imidazole + ADP + phosphate + 2 H(+) [RHEA:19317]
Step 2 of 2: 5-(carboxyamino)imidazole ribonucleotide mutase (EC 5.4.99.18). Genes: purE (SAMN05421666_2621, A0A1N7H7F2)
  5-carboxyamino-1-(5-phospho-D-ribosyl)imidazole + H(+) = 5-amino-1-(5-phospho-D-ribosyl)imidazole-4-carboxylate [RHEA:13193]

Sub-pathway: 5-amino-1-(5-phospho-D-ribosyl)imidazole-4-carboxamide from 5-amino-1-(5-phospho-D-ribosyl)imidazole-4-carboxylate
Step 1 of 2: phosphoribosylaminoimidazolesuccinocarboxamide synthase (EC 6.3.2.6). Genes: purC (SAMN05421666_2892, A0A1N7HF26)
  5-amino-1-(5-phospho-D-ribosyl)imidazole-4-carboxylate + L-aspartate + ATP = (2S)-2-[5-amino-1-(5-phospho-beta-D-ribosyl)imidazole-4-carboxamido]succinate + ADP + phosphate + 2 H(+) [RHEA:22628]
Step 2 of 2: adenylosuccinate lyase (EC 4.3.2.2). Genes: SAMN05421666_0852 (A0A1N7F956)
  N(6)-(1,2-dicarboxyethyl)-AMP = fumarate + AMP [RHEA:16853]
  (2S)-2-[5-amino-1-(5-phospho-beta-D-ribosyl)imidazole-4-carboxamido]succinate = 5-amino-1-(5-phospho-beta-D-ribosyl)imidazole-4-carboxamide + fumarate [RHEA:23920]
